A KEGG organism pathway
Organism: Pseudomonas oryziphila (Prokaryotes > Bacteria > other Gammaproteobacteria > Pseudomonas)
Projected from a reference pathway through KEGG orthologs, so not all of it need apply to this organism.

Reactions:
Phenol => 4-Hydroxybenzoate. 4-Hydroxybenzoate <=> Phenol + CO2 (R01238, EC 4.1.1.61). Catalysed by flavin prenyltransferase: EJA05_03230.
Crotonoyl-CoA => (S)-3-Hydroxybutanoyl-CoA. (S)-3-Hydroxybutanoyl-CoA <=> Crotonoyl-CoA + H2O (R03026, EC 4.2.1.17). Catalysed by enoyl-CoA hydratase: EJA05_13305, EJA05_19070.
Benzamide => Benzoate. Benzamide + H2O <=> Benzoate + Ammonia (R05590, EC 3.5.1.4). Catalysed by amidase: EJA05_18110.

The pathway described above: Aminobenzoate degradation - Pseudomonas oryziphila
KEGG pathway pory00627
Class: Metabolism > Xenobiotics biodegradation and metabolism
